Linear furanocoumarin biosynthesis

Organism: Trifolium pratense
Source: Plant Reactome R-TPR-1119353; GO: coumarin biosynthetic process (GO:0009805)

Inferred computationally, by protein orthology, from the curated rice pathway; names of forms and residue numbers follow that pathway's proteins.

Parent pathway: Secondary metabolism

Steps:

Reaction 1: umbelliferone+dimethylallyl-PP->demethylsuberosin+diphosphate
Inputs: umbelliferone + DMAPP
Outputs: demethylsuberosin + PPi
Takes place in: cytosol
Catalysed by: Prenyltransferase, prenyltransferase activity (EC 2.5.1)
Where:
  DMAPP = prenyl diphosphate
  Prenyltransferase = any of Homologues of prenyltransferase (LOC_OS08G29910.1), Homologues of TRAF-type zinc finger family protein (LOC_OS12G08070.1), LOC123906074, Homologues of para-hydroxybenzoate--polyprenyltransferase (LOC_OS08G23320.1), Tp57577_TGAC_v2_gene35344
  Homologues of prenyltransferase (LOC_OS08G29910.1) = any of Tp57577_TGAC_v2_gene10475, Tp57577_TGAC_v2_gene35100
  Homologues of TRAF-type zinc finger family protein (LOC_OS12G08070.1) = any of Tp57577_TGAC_v2_gene29255, LOC123906074
  Homologues of para-hydroxybenzoate--polyprenyltransferase (LOC_OS08G23320.1) = any of Tp57577_TGAC_v2_gene10475, Tp57577_TGAC_v2_gene24330, Tp57577_TGAC_v2_gene35100

Members (6): LOC123906074, Tp57577_TGAC_v2_gene10475, Tp57577_TGAC_v2_gene24330, Tp57577_TGAC_v2_gene29255, Tp57577_TGAC_v2_gene35100, Tp57577_TGAC_v2_gene35344